ecModel (Yeast-Species-GEMs, ec_Komagataella_pastoris_GEM): Synthesis and degradation of ketone bodies
Organism: Komagataella pastoris (genes given as their S. cerevisiae orthologs)
6 reactions and 2 genes.

- 2 acetyl-CoA + 0.00026455 prot_P41338 → acetoacetyl-CoA + coenzyme A in the cytoplasm. acetyl-CoA C-acetyltransferase (No1), encoded by ERG10.
- acetoacetyl-CoA + acetyl-CoA + H2O + 6.0386e-05 prot_P54839 → 3-hydroxy-3-methylglutaryl-CoA + coenzyme A + H+ in the cytoplasm. hydroxymethylglutaryl CoA synthase (No1), encoded by ERG13.
- acetoacetyl-CoA + coenzyme A + 5.5556e-11 prot_P41338 → 2 acetyl-CoA in the cytoplasm. acetyl-CoA C-acetyltransferase (reversible) (No1), encoded by ERG10.
- 2 acetyl-CoA [mitochondrion] + 0.00026455 prot_P41338 [cytoplasm] → acetoacetyl-CoA [mitochondrion] + coenzyme A [mitochondrion]. acetyl-CoA C-acetyltransferase (No1), encoded by ERG10.
- acetoacetyl-CoA [mitochondrion] + acetyl-CoA [mitochondrion] + H2O [mitochondrion] + 6.0386e-05 prot_P54839 [cytoplasm] → 3-hydroxy-3-methylglutaryl-CoA [mitochondrion] + coenzyme A [mitochondrion] + H+ [mitochondrion]. hydroxymethylglutaryl CoA synthase (No1), encoded by ERG13.
- acetoacetyl-CoA [mitochondrion] + coenzyme A [mitochondrion] + 5.5556e-11 prot_P41338 [cytoplasm] → 2 acetyl-CoA [mitochondrion]. acetyl-CoA C-acetyltransferase (reversible) (No1), encoded by ERG10.

Genes: ERG10, ERG13